Pathway: Aminobenzoate degradation - Rhodoferax aquaticus
KEGG pathway rhg00627
Organism: Rhodoferax aquaticus (Prokaryotes > Bacteria > Betaproteobacteria > Rhodoferax)
Projected from a reference pathway through KEGG orthologs, so not all of it need apply to this organism.
Class: Metabolism > Xenobiotics biodegradation and metabolism

## Reactions
- Anthranilate => Anthraniloyl-CoA. ATP + Anthranilate + CoA <=> AMP + Diphosphate + Anthraniloyl-CoA (R00982, EC 6.2.1.32). Catalysed by 2-aminobenzoate-CoA ligase: EXZ61_19435.
- Anthraniloyl-CoA => 2-Amino-5-oxocyclohex-1-enecarbonyl-CoA. Anthraniloyl-CoA + Oxygen + 2 NADH + 2 H+ <=> 2-Amino-5-oxocyclohex-1-enecarbonyl-CoA + H2O + 2 NAD+ (R03998, EC 1.14.13.40). Catalysed by anthraniloyl-CoA monooxygenase: EXZ61_19410.
- Anthraniloyl-CoA => 2-Amino-5-oxocyclohex-1-enecarbonyl-CoA. Anthraniloyl-CoA + Oxygen + 2 NADPH + 2 H+ <=> 2-Amino-5-oxocyclohex-1-enecarbonyl-CoA + H2O + 2 NADP+ (R03999, EC 1.14.13.40). Catalysed by anthraniloyl-CoA monooxygenase: EXZ61_19410.
- Crotonoyl-CoA => (S)-3-Hydroxybutanoyl-CoA. (S)-3-Hydroxybutanoyl-CoA <=> Crotonoyl-CoA + H2O (R03026, EC 4.2.1.17). Catalysed by enoyl-CoA hydratase: EXZ61_05335.
